Organism: Halalkalibacter okhensis. Proteins placed by automatic annotation (unreviewed entries).

Sub-pathway: D-xylulose 5-phosphate from L-arabinose (bacterial route)
Step 1 of 3: L-arabinose isomerase (EC 5.3.1.4). Genes: araA (LQ50_20885, A0A0B0IFS5)
  beta-L-arabinopyranose = L-ribulose [RHEA:14821]
Step 2 of 3: ribulokinase (EC 2.7.1.16). Genes: araB (LQ50_02890, A0A0B0IL88)
  L-ribulose + ATP = L-ribulose 5-phosphate + ADP + H(+) [RHEA:22072]
  D-ribulose + ATP = D-ribulose 5-phosphate + ADP + H(+) [RHEA:17601]

Pathway: L-arabinose degradation via L-ribulose (carbohydrate degradation) in Halalkalibacter okhensis.
